Hydrogen sulfide biosynthesis in Humisphaera borealis

Class: Sulfur metabolism. Proteins placed by automatic annotation (unreviewed entries).

Sub-pathway: sulfite from sulfate
Step 1 of 3: sulfate adenylyltransferase (EC 2.7.7.4). Genes: cysD (IPV69_05070, A0A7M2WZW0)
  sulfate + ATP + H(+) = adenosine 5'-phosphosulfate + diphosphate [RHEA:18133]
Step 1 of 3: sulfate adenylyltransferase (EC 2.7.7.4); adenylyl-sulfate kinase (EC 2.7.1.25). Genes: cysN (IPV69_05075, A0A7M2WZC1)
  sulfate + ATP + H(+) = adenosine 5'-phosphosulfate + diphosphate [RHEA:18133]
  adenosine 5'-phosphosulfate + ATP = 3'-phosphoadenylyl sulfate + ADP + H(+) [RHEA:24152]
Step 2 of 3: adenylyl-sulfate kinase (EC 2.7.1.25). Genes: cysC (IPV69_25140, A0A7M2WVT8)
  adenosine 5'-phosphosulfate + ATP = 3'-phosphoadenylyl sulfate + ADP + H(+) [RHEA:24152]
